# Lipid metabolism > lipid A biosynthesis > lipid-A-disaccharide synthase (LpxB)

Organism: Carpinus fangiana
Source: MapMan bin assignment (PLAZA 5.0)

Genes assigned to this bin (1):
- Cfa014300

Identifier: 5.6.4
Parent bin: Lipid metabolism > lipid A biosynthesis
